DNA replication in Capsicum annuum

Class: Genetic information processing. Proteins placed by automatic annotation (unreviewed entries).

Member: ribonucleoside-diphosphate reductase (EC 1.17.4.1). Genes: T459_13837 (A0A1U8FDK5), T459_29986 (A0A2G2Y7L6)
  a 2'-deoxyribonucleoside 5'-diphosphate + [thioredoxin]-disulfide + H2O = a ribonucleoside 5'-diphosphate + [thioredoxin]-dithiol [RHEA:23252]
